CDP-diacylglycerol biosynthesis in Polynucleobacter arcticus

Class: Phospholipid metabolism. Proteins placed by automatic annotation (unreviewed entries).

Sub-pathway: CDP-diacylglycerol from sn-glycerol 3-phosphate
Step 3 of 3: phosphatidate cytidylyltransferase (EC 2.7.7.41). Genes: DN92_07305 (A0A6M9PKE1)
  a 1,2-diacyl-sn-glycero-3-phosphate + CTP + H(+) = a CDP-1,2-diacyl-sn-glycerol + diphosphate [RHEA:16229]
